Amino acid metabolism > degradation > aromatic amino acid > tyrosine
Chlamydomonas reinhardtii, MapMan bin assignment (PLAZA 5.0)

Identifier: 4.2.8.4
Parent bin: Amino acid metabolism > degradation > aromatic amino acid
Child terms with annotated genes: Amino acid metabolism > degradation > aromatic amino acid > tyrosine > homogentisate dioxygenase (1); Amino acid metabolism > degradation > aromatic amino acid > tyrosine > fumarylacetoacetate hydrolase (FAH) (1)

Amino acid metabolism > degradation > aromatic amino acid > tyrosine > homogentisate dioxygenase (1):
- CHLRE_02g091200v5 (uncharacterized protein)

Amino acid metabolism > degradation > aromatic amino acid > tyrosine > fumarylacetoacetate hydrolase (FAH) (1):
CHLRE_17g732802v5
